A KEGG organism pathway
Organism: Caulobacter mirabilis (Prokaryotes > Bacteria > Alphaproteobacteria > Caulobacter)
Genes are placed on KEGG's reference pathway by orthology. The organism may not use every step.

## Reactions
- Trinitrotoluene => 4-Hydroxylamino-2,6-dinitrotoluene. Trinitrotoluene + 2 NADPH + 2 H+ <=> 4-Hydroxylamino-2,6-dinitrotoluene + 2 NADP+ + H2O (R08014, EC 1.-.-.-). Catalysed by N-ethylmaleimide reductase: CSW64_11030.
- Trinitrotoluene => 4-Hydroxylamino-2,6-dinitrotoluene. Trinitrotoluene + 2 NADH + 2 H+ <=> 4-Hydroxylamino-2,6-dinitrotoluene + 2 NAD+ + H2O (R08017, EC 1.-.-.-). Catalysed by N-ethylmaleimide reductase: CSW64_11030.
- Trinitrotoluene => 2-Hydroxylamino-4,6-dinitrotoluene. Trinitrotoluene + 2 NADH + 2 H+ <=> 2-Hydroxylamino-4,6-dinitrotoluene + 2 NAD+ + H2O (R08042, EC 1.-.-.-). Catalysed by N-ethylmaleimide reductase: CSW64_11030.

Name of this pathway: Nitrotoluene degradation - Caulobacter mirabilis
KEGG pathway cmb00633
Class: Metabolism > Xenobiotics biodegradation and metabolism
